UDP-alpha-D-xylose biosynthesis in Castanea mollissima

Class: Nucleotide-sugar biosynthesis. Proteins placed by automatic annotation (unreviewed entries).

Sub-pathway: UDP-alpha-D-xylose from UDP-alpha-D-glucuronate
Step 1 of 1: UDP-glucuronate decarboxylase (EC 4.1.1.35). Genes: CMV_019693 (A0A8J4VGG1), CMV_011700 (A0A8J4VZT4)
  UDP-alpha-D-glucuronate + H(+) = UDP-alpha-D-xylose + CO2 [RHEA:23916]

Not placed at a step:
Other members. Genes: CMV_022196 (A0A8J4QEB2), CMV_013305 (A0A8J4RF54), CMV_026975 (A0A8J4VFE6), CMV_015992 (A0A8J4VFK2), CMV_015993 (A0A8J4VS45)
